Brassinosteroid signaling

Organism: Lactuca sativa
Source: Plant Reactome R-LSA-5632095; GO: brassinosteroid mediated signaling pathway (GO:0009742)

Inferred computationally, by protein orthology, from the curated rice pathway; names of forms and residue numbers follow that pathway's proteins.

Part of: Hormone signaling, transport, and metabolism; Regulation of seed size

Steps, following the curated links (steps without a link are placed after those that make their inputs):

Step 1. OsBSU is phosphorylated
Reaction: OsBSU → Phosphorylated OsBSU
Compartment: cytosol
Catalyst: Homologues of Phospho BSK1 [plasma membrane], protein serine/threonine kinase activity (EC 2.7.11.-)
Where:
  OsBSU = any of Homologues of OsBSU (LOC_Os05g05240), gene-LSAT_3X115781
  Homologues of OsBSU (LOC_Os05g05240) = any of gene-LSAT_5X189700, gene-LSAT_8X55700
  Phosphorylated OsBSU = any of phospho-gene-LSAT_3X115781, Homologues of Phospho OsBSU
  phospho-gene-LSAT_3X115781: with O-phospho-L-serine
  Homologues of Phospho OsBSU = any of phospho-gene-LSAT_5X189700, phospho-gene-LSAT_8X55700
  phospho-gene-LSAT_5X189700: with O-phospho-L-serine
  phospho-gene-LSAT_8X55700: with O-phospho-L-serine
  Homologues of Phospho BSK1 = any of phospho-gene-LSAT_4X41201, phospho-gene-LSAT_7X11700
  phospho-gene-LSAT_4X41201: with O-phospho-L-serine
  phospho-gene-LSAT_7X11700: with O-phospho-L-serine

Step 2. phosphorylated BSU transported to nucleus
Reaction: Phosphorylated OsBSU [cytosol] → Phosphorylated OsBSU [nucleoplasm]

Step 3. Phospho GSK is dephosphorylated
Reaction: phosphorylated Homologues of GSK1 (LOC_Os01g10840) → Homologues of GSK1 (LOC_Os01g10840)
Compartment: nucleoplasm
Catalyst: Phosphorylated OsBSU, phosphatase activity (EC 3.1.3)
Where:
  Homologues of GSK1 (LOC_Os01g10840) = any of gene-LSAT_1X109401, gene-LSAT_7X24321

Step 4. Phospho BZR/BES is dephosphorylated
Reaction: phosphoprylated BZR/BES → BZR/BES
Compartment: nucleoplasm
Catalyst: PP2A, phosphoprotein phosphatase activity (EC 3.1.3.55)
Where:
  phosphoprylated BZR/BES = any of Homologues of Phospho BES, Homologues of Phospho BZR1
  Homologues of Phospho BES = any of phospho-gene-LSAT_1X18200, phospho-gene-LSAT_4X122280, phospho-gene-LSAT_2X79760, phospho-gene-LSAT_5X29981
  phospho-gene-LSAT_1X18200: with O-phospho-L-serine
  phospho-gene-LSAT_4X122280: with O-phospho-L-serine
  phospho-gene-LSAT_2X79760: with O-phospho-L-serine
  phospho-gene-LSAT_5X29981: with O-phospho-L-serine
  Homologues of Phospho BZR1 = any of phospho-gene-LSAT_9X100541, phospho-gene-LSAT_7X102101
  phospho-gene-LSAT_9X100541: with O-phospho-L-serine
  phospho-gene-LSAT_7X102101: with O-phospho-L-serine
  BZR/BES = any of Homologues of BES like (LOC_Os07g39220), Homologues of BZR1 (LOC_Os01g10610)
  Homologues of BES like (LOC_Os07g39220) = any of gene-LSAT_1X18200, gene-LSAT_4X122280, gene-LSAT_2X79760, gene-LSAT_5X29981
  Homologues of BZR1 (LOC_Os01g10610) = any of gene-LSAT_9X100541, gene-LSAT_7X102101
  PP2A = any of Homologues of PP2A-like (LOC_Os01g49690), Homologues of PP2A-like (LOC_Os02g13110), Homologues of PP2A-like (LOC_Os03g62730), gene-LSAT_5X2721, Homologues of PP2A-like (LOC_Os10g33680), Homologues of PP2A1 (LOC_Os06g36770), Homologues of PP2A2 (LOC_Os03g59060)
  Homologues of PP2A-like (LOC_Os01g49690) = any of gene-LSAT_3X74720, gene-LSAT_0X10420
  Homologues of PP2A-like (LOC_Os02g13110) = any of gene-LSAT_5X133880, gene-LSAT_4X95740, gene-LSAT_1X36320
  Homologues of PP2A-like (LOC_Os03g62730) = any of gene-LSAT_0X17361, gene-LSAT_2X93621
  Homologues of PP2A-like (LOC_Os10g33680) = any of gene-LSAT_2X108341, gene-LSAT_8X24801, gene-LSAT_0X621
  Homologues of PP2A1 (LOC_Os06g36770) = any of gene-LSAT_8X160621, gene-LSAT_8X161760, gene-LSAT_4X8160, gene-LSAT_5X17401, gene-LSAT_3X50160
  Homologues of PP2A2 (LOC_Os03g59060) = any of gene-LSAT_1X89941, gene-LSAT_2X54221, gene-LSAT_4X41960, gene-LSAT_6X52221
Leads to: step 5

Step 5. Transcription of LIC
Outputs: gene-LSAT_5X80700
Compartment: nucleoplasm
Negative regulators: BZR/BES

Step 6. Transcription of BZR
Outputs: BZR/BES
Compartment: nucleoplasm
Negative regulators: gene-LSAT_5X80700

Step 7. BZR recruits TPR
Reaction: BZR/BES + TPL/TPR → BZR/TPR
Compartment: nucleoplasm
Where:
  TPL/TPR = any of gene-LSAT_7X73160, gene-LSAT_5X63740, Homologues of TPR3 (LOC_Os03g14980)
  Homologues of TPR3 (LOC_Os03g14980) = any of gene-LSAT_5X8840, gene-LSAT_1X31280
  BZR/TPR = complex of BZR/BES, TPL/TPR

Step 8. BIM1 like interacts with BZR
Reaction: Homologues of BIM1 like + BZR/BES → BZR/BIM1
Compartment: nucleoplasm
Where:
  Homologues of BIM1 like = any of gene-LSAT_5X24661, gene-LSAT_1X14940
  BZR/BIM1 = complex of Homologues of BIM1 like, BZR/BES

Step 9. 14-3-3 retains Phospho BZR/BES in cytosol
Reaction: 14-3-3 + phosphoprylated BZR/BES → 14-3-3/Phosphorylated BZR complex
Compartment: cytosol
Negative regulators: 14-3-3/Phospho BKI1 complex
Where:
  14-3-3 = any of gene-LSAT_4X153040, Homologues of 14-3-3 (LOC_Os08g37490)
  Homologues of 14-3-3 (LOC_Os08g37490) = any of gene-LSAT_9X74961, gene-LSAT_1X1681
  14-3-3/Phosphorylated BZR complex = complex of 14-3-3, phosphoprylated BZR/BES
  14-3-3/Phospho BKI1 complex = complex of 14-3-3, Ghost homologue of Phospho BKI1

Step 10. BZR/BES is phosphorylated
Reaction: BZR/BES → phosphoprylated BZR/BES
Compartment: nucleoplasm
Catalyst: Homologues of GSK1 (LOC_Os01g10840), protein serine/threonine kinase activity (EC 2.7.11.-)
Positive regulators: 14-3-3/Phosphorylated BZR complex [cytosol]

Step 11. Phosphorylated BZR/BES transportd to the cytosol
Reaction: phosphoprylated BZR/BES [nucleoplasm] → phosphoprylated BZR/BES [cytosol]

Step 12. Transcription of DLT
Outputs: Homologues of DLT (LOC_Os06g03710)
Compartment: nucleoplasm
Where:
  Homologues of DLT (LOC_Os06g03710) = any of gene-LSAT_6X7120, gene-LSAT_6X7140

Genes (45): gene-LSAT_0X10420, gene-LSAT_0X17361, gene-LSAT_0X621, gene-LSAT_1X109401, gene-LSAT_1X14940, gene-LSAT_1X1681, gene-LSAT_1X18200, gene-LSAT_1X31280, gene-LSAT_1X36320, gene-LSAT_1X89941, gene-LSAT_2X108341, gene-LSAT_2X54221, gene-LSAT_2X79760, gene-LSAT_2X93621, gene-LSAT_3X115781, gene-LSAT_3X50160, gene-LSAT_3X74720, gene-LSAT_4X122280, gene-LSAT_4X153040, gene-LSAT_4X41201, gene-LSAT_4X41960, gene-LSAT_4X8160, gene-LSAT_4X95740, gene-LSAT_5X133880, gene-LSAT_5X17401, gene-LSAT_5X189700, gene-LSAT_5X24661, gene-LSAT_5X2721, gene-LSAT_5X29981, gene-LSAT_5X63740, gene-LSAT_5X80700, gene-LSAT_5X8840, gene-LSAT_6X52221, gene-LSAT_6X7120, gene-LSAT_6X7140, gene-LSAT_7X102101, gene-LSAT_7X11700, gene-LSAT_7X24321, gene-LSAT_7X73160, gene-LSAT_8X160621, gene-LSAT_8X161760, gene-LSAT_8X24801, gene-LSAT_8X55700, gene-LSAT_9X100541, gene-LSAT_9X74961